Organism: Bos taurus

Inferred computationally, by protein orthology, from the curated human pathway; names of forms and residue numbers follow that pathway's proteins.

Steps, following the curated links (steps without a link are placed after those that make their inputs):

Reaction 1: cAMP binds PKA tetramer
Inputs: PKA tetramer + 4 cAMP
Outputs: PKA tetramer:4xcAMP
Compartment: cytosol
Where:
  PKA tetramer = complex of 2 PRKACA, 2 PKA regulatory subunit
  PKA regulatory subunit = any of PRKAR1A, PRKAR1B, PRKAR2A, PRKAR2B
  cAMP = 3',5'-cyclic AMP(1-)
  PKA tetramer:4xcAMP = complex of PKA tetramer, 4 cAMP
References, PMID: 16407073
Follows, from another pathway: Adenylate cyclase produces cAMP
Followed by: step 2

Reaction 2: cAMP induces dissociation of inactive PKA tetramers
Inputs: PKA tetramer:4xcAMP
Outputs: 2 PRKACA + cAMP:PKA regulatory subunit
Compartment: cytosol
Catalysed by: PKA tetramer:4xcAMP, cAMP binding (active unit: PKA regulatory subunit)
Where:
  cAMP:PKA regulatory subunit = complex of 4 cAMP, 2 PKA regulatory subunit
References, PMID: 16407073
Followed by: step 3
Leads on, in another pathway, to: PKA phosphorylates NOS3 (eNOS) on serine-633

Reaction 3: Phosphorylation of Aquaporin-2 by Protein Kinase A (PKA)
Inputs: AQP2 tetramer [transport vesicle membrane] + 4 ATP [cytosol]
Outputs: p-S256-AQP2 tetramer [transport vesicle membrane] + 4 ADP [cytosol]
Catalysed by: PRKACA [cytosol], cAMP-dependent protein kinase activity (active unit: PRKACA) (EC 2.7.11.11)
Where:
  AQP2 tetramer = complex of 4 AQP2
  p-S256-AQP2 tetramer = complex of 4 phospho-AQP2
  phospho-AQP2: with O-phospho-L-serine at 256
References, PMID: 12194985, 9227644
Followed by: step 4

Reaction 4: Translocation of Aquaporin-2 from intracellular vesicles to the apical plasma membrane
Inputs: p-S256-AQP2 tetramer [transport vesicle membrane]
Outputs: p-S256-AQP2 tetramer [plasma membrane]
Catalysed by: MYO5B:RABFIP2:RAB11A [cytoplasmic vesicle membrane], microfilament motor activity (active unit: MYO5B) (EC 5.6.1.8)
Where:
  MYO5B:RABFIP2:RAB11A = complex of MYO5B, RAB11FIP2, GGC-RAB11A:GTP
  GGC-RAB11A:GTP = complex of GGC-RAB11A, GTP
  GGC-RAB11A: with S-geranylgeranyl-L-cysteine at 212, S-geranylgeranyl-L-cysteine at 213
References, PMID: 16120822, 8683474, 12194985, 17156409, 9227644, 11076974
Followed by: step 7

Reaction 5: Aquaporin-1 passively transports water into cell
Inputs: H2O [extracellular region]
Outputs: H2O [cytosol]
Catalysed by: AQP1 tetramer [plasma membrane], water channel activity (active unit: AQP1)
Where:
  AQP1 tetramer = complex of 4 AQP1
References, PMID: 16407156, 18202181, 19574955, 14701836, 14514735, 3049610, 11034202, 14592814, 7678419, 1373524, 9829975, 12801959, 1510932
Followed by: step 6

Reaction 6: Aquaporin-1 passively transports water out of cell
Inputs: H2O [cytosol]
Outputs: H2O [extracellular region]
Catalysed by: AQP1 tetramer [plasma membrane], water channel activity (active unit: AQP1)
References, PMID: 18202181, 7678419, 1373524, 9829975, 12801959, 14514735, 14701836, 3049610, 1510932, 11034202, 14592814
Followed by: step 7

Reaction 7: p-S256-Aquaporin-2 passively transports water into cell
Inputs: H2O [extracellular region]
Outputs: H2O [cytosol]
Catalysed by: p-S256-AQP2 tetramer [plasma membrane], water channel activity (active unit: phospho-AQP2)
References, PMID: 15703994, 19144687, 7510718, 7535000, 8140421, 9829975, 11076974
Followed by: step 8, step 9

Reaction 8: Aquaporin-4 passively transports water out of cell
Inputs: H2O [cytosol]
Outputs: H2O [extracellular region]
Catalysed by: AQP4 tetramer [plasma membrane], water channel activity (active unit: AQP4)
Where:
  AQP4 tetramer = complex of 4 AQP4
References, PMID: 19170255, 8855281, 19383790, 18511455, 14514735, 17178220

Reaction 9: Aquaporin-3 passively transports water out of cell
Inputs: H2O [cytosol]
Outputs: H2O [extracellular region]
Catalysed by: AQP3 tetramer [plasma membrane], water channel activity (active unit: AQP3)
Where:
  AQP3 tetramer = complex of 4 AQP3
References, PMID: 7538665, 9369468, 15703994, 7526388, 9374640, 8063828, 7503232, 9374639, 18678926

Reaction 10: AVP(20-28) binds AVPR2
Inputs: AVPR2 [plasma membrane] + AVP(20-28) [extracellular region]
Outputs: AVPR2:AVP(20-28) [plasma membrane]
Where:
  AVPR2:AVP(20-28) = complex of AVPR2, AVP(20-28)
References, PMID: 2991279, 1534149, 4065330

Reaction 11: AVP:AVPR2:heterotrimeric G(s) complex exchanges GDP for GTP
Inputs: AVPR2:AVP:G-alpha(s):GDP:G-beta:G-gamma [plasma membrane] + GTP [cytosol]
Outputs: GDP [cytosol] + AVPR2:AVP:G-alpha(s):GTP:G-beta:G-gamma [plasma membrane]
Where:
  AVPR2:AVP:G-alpha(s):GDP:G-beta:G-gamma = complex of G-alpha(s):GDP:G-beta:G-gamma, AVPR2:AVP(20-28)
  G-alpha(s):GDP:G-beta:G-gamma = complex of G alpha (s):GDP, G-beta:G-gamma (candidates)
  G alpha (s):GDP = complex of GDP, Ghost homologue of GNAS
  G-beta:G-gamma (candidates) = complex of G-protein beta subunit, G-protein gamma subunit
  G-protein beta subunit = any of GNB3, GNB4, GNB1, GNB2, GNB5
  G-protein gamma subunit = any of GNGT1, GNG13, GNG2, GNG3, GNG4, GNG5, GNG7, GNG8, GNGT2, GNG10, GNG11, GNG12
  AVPR2:AVP:G-alpha(s):GTP:G-beta:G-gamma = complex of AVPR2:AVP(20-28), G-alpha(s):GTP:G-beta:G-gamma
  G-alpha(s):GTP:G-beta:G-gamma = complex of G-beta:G-gamma (candidates), G alpha (s):GTP
  G alpha (s):GTP = complex of GTP, Ghost homologue of GNAS
References, PMID: 11968001, 10649434

Participating genes (31): AQP1, AQP2, AQP3, AQP4, AVP, AVPR2, GNB1, GNB2, GNB3, GNB4, GNB5, GNG10, GNG11, GNG12, GNG13, GNG2, GNG3, GNG4, GNG5, GNG7, GNG8, GNGT1, GNGT2, MYO5B, PRKACA, PRKAR1A, PRKAR1B, PRKAR2A, PRKAR2B, RAB11A, RAB11FIP2

These steps make up the pathway: Vasopressin regulates renal water homeostasis via Aquaporins
Reactome R-BTA-432040; GO: renal water homeostasis (GO:0003091)

Parent pathway: Aquaporin-mediated transport

References, PMID: 19096775, 11773613, 18566824, 17222168, 15924268